A KEGG organism pathway
Organism: Oenococcus oeni (Prokaryotes > Bacteria > Bacilli > Oenococcus)
Genes are placed on KEGG's reference pathway by orthology. The organism may not use every step.

[Interactions and regulation (reference wiring, genes placed by orthology)]
  OEOE_0106 [vicK] activates OEOE_0105 [vicR] by phosphorylation.
  OEOE_0105 [vicR] induces expression of OEOE_0544 [gtfB_C_D].
  OEOE_0143 [ciaH] inhibits OEOE_0142 [ciaR].
  OEOE_0142 [ciaR] induces expression of OEOE_0142 [ciaR] and OEOE_0143 [ciaH].
  OEOE_0884 [lytS] activates OEOE_0885 [lytT] by phosphorylation.

[Genes]
  OEOE_0555: phosphate ABC transporter substrate-binding protein, PhoT family [K02040]
  OEOE_0556: phosphate ABC transporter substrate-binding protein, PhoT family [K02040]
  OEOE_0107: Trypsin-like serine protease with PDZ domain [K04771; EC 3.4.21.107]
  OEOE_1431: Trypsin-like serine protease [K04771; EC 3.4.21.107]
  OEOE_0106: PAS/PAC sensor signal transduction histidine kinase [K07652; EC 2.7.13.3]
  OEOE_0105: DNA-binding response regulator, OmpR family (Rec-wHTH domains) [K07668]
  OEOE_0544: Membrane associated glycosyl hydrolase with YG repeat [K00689; EC 2.4.1.5]
  OEOE_0001: DNA replication ATPase initiation [K02313]
  OEOE_0286: D-alanyl carrier protein [K03739]
  OEOE_0287: D-alanyl transfer protein [K14188; EC 6.1.1.13]
  OEOE_0288: D-alanine-activating enzyme [K03740]
  OEOE_0143: Signal transduction histidine kinase [K14982; EC 2.7.13.3]
  OEOE_0142: DNA-binding response regulator, OmpR family (Rec-wHTH domains) [K14983]
  OEOE_0214: D-alanyl-D-alanine dipeptidase [K08641; EC 3.4.13.22]
  OEOE_1065: D-Ala-D-Ala carboxypeptidase, Metallo peptidase, MEROPS family M15B [K07260; EC 3.4.17.14]
  OEOE_0420: Citrate lyase synthetase [K01910; EC 6.2.1.22]
  OEOE_0421: Citrate lyase, gamma subunit [K01646]
  OEOE_0422: Citrate lyase beta subunit [K01644; EC 4.1.3.34]
  OEOE_0423: Citrate lyase, alpha subunit [K01643; EC 2.8.3.10]
  OEOE_0424: Phosphoribosyl-dephospho-CoA transferase (holo-ACP synthetase) [K05964; EC 2.7.7.61]
  OEOE_0425: Triphosphoribosyl-dephospho-CoA synthetase [K05966; EC 2.4.2.52]
  OEOE_0418: Malate oxidoreductase [K00027; EC 1.1.1.38]
  OEOE_0884: Membrane signal transduction histidine kinase with HAMP domain [K07704; EC 2.7.13.3]
  OEOE_0885: Response regulator of the LytR/AlgR family [K07705]
  OEOE_0952: L-glutamine synthetase [K01915; EC 6.3.1.2]
  OEOE_0529: acetyl-CoA acetyltransferase [K00626; EC 2.3.1.9]
  OEOE_1837: cytochrome bd quinol oxidase subunit 1 apoprotein [K00425; EC 7.1.1.7]
  OEOE_1836: cytochrome bd quinol oxidase subunit 2 apoprotein [K00426; EC 7.1.1.7]

The pathway described above: Two-component system - Oenococcus oeni
KEGG pathway ooe02020
Class: Environmental Information Processing > Signal transduction
